Organism: Balaeniceps rex. Proteins placed by automatic annotation (unreviewed entries).

Sub-pathway: FMN from riboflavin (ATP route)
Step 1 of 1: riboflavin kinase (EC 2.7.1.26). Genes: Rfk_1 (BALREX_R09445, A0A7L2UPM3)
  riboflavin + ATP = FMN + ADP + H(+) [RHEA:14357]

Not placed at a step:
Other members. Genes: Rfk_0 (BALREX_R03138, A0A7L2U7W5)

Pathway: FMN biosynthesis (cofactor biosynthesis) in Balaeniceps rex.
